Isopentenyl diphosphate biosynthesis via DXP pathway in Culicoidibacter larvae

Class: Isoprenoid biosynthesis. Proteins placed by automatic annotation (unreviewed entries).

Sub-pathway: isopentenyl diphosphate from 1-deoxy-D-xylulose 5-phosphate
Step 1 of 6: 1-deoxy-D-xylulose-5-phosphate reductoisomerase (EC 1.1.1.267). Genes: dxr (FEZ08_02520, A0A5R8QGV4)
  2-C-methyl-D-erythritol 4-phosphate + NADP(+) = 1-deoxy-D-xylulose 5-phosphate + NADPH + H(+) [RHEA:13717]
Step 2 of 6: 2-C-methyl-D-erythritol 4-phosphate cytidylyltransferase (EC 2.7.7.60). Genes: ispD (FEZ08_00635, A0A5R8QIS9)
  2-C-methyl-D-erythritol 4-phosphate + CTP + H(+) = 4-CDP-2-C-methyl-D-erythritol + diphosphate [RHEA:13429]
Step 3 of 6: 4-(cytidine 5'-diphospho)-2-C-methyl-D-erythritol kinase (EC 2.7.1.148). Genes: ispE (FEZ08_06800, A0A5R8QDJ9)
  4-CDP-2-C-methyl-D-erythritol + ATP = 4-CDP-2-C-methyl-D-erythritol 2-phosphate + ADP + H(+) [RHEA:18437]
Step 4 of 6: 2-C-methyl-D-erythritol 2,4-cyclodiphosphate synthase (EC 4.6.1.12). Genes: ispF (FEZ08_00630, A0A5R8QHE0)
  4-CDP-2-C-methyl-D-erythritol 2-phosphate = 2-C-methyl-D-erythritol 2,4-cyclic diphosphate + CMP [RHEA:23864]
Step 5 of 6: (E)-4-hydroxy-3-methylbut-2-enyl-diphosphate synthase (flavodoxin) (EC 1.17.7.3). Genes: ispG (FEZ08_02595, A0A5R8QEX3)
  (2E)-4-hydroxy-3-methylbut-2-enyl diphosphate + oxidized [flavodoxin] + H2O + 2 H(+) = 2-C-methyl-D-erythritol 2,4-cyclic diphosphate + reduced [flavodoxin] [RHEA:43604]
Step 6 of 6: 4-hydroxy-3-methylbut-2-enyl diphosphate reductase (EC 1.17.7.4). Genes: ispH (FEZ08_03930, A0A5R8QFI9)
  isopentenyl diphosphate + 2 oxidized [2Fe-2S]-[ferredoxin] + H2O = (2E)-4-hydroxy-3-methylbut-2-enyl diphosphate + 2 reduced [2Fe-2S]-[ferredoxin] + 2 H(+) [RHEA:24488]
  dimethylallyl diphosphate + 2 oxidized [2Fe-2S]-[ferredoxin] + H2O = (2E)-4-hydroxy-3-methylbut-2-enyl diphosphate + 2 reduced [2Fe-2S]-[ferredoxin] + 2 H(+) [RHEA:24825]
